Biotin biosynthesis in Plenodomus lingam JN3

Class: Cofactor biosynthesis. Proteins placed by automatic annotation (unreviewed entries).

Other members. Genes: LEMA_P113240.1 (E4ZUX2), LEMA_P113260.1 (E4ZUX4)
